Biotin biosynthesis in Patulibacter medicamentivorans

Class: Cofactor biosynthesis. Proteins placed by automatic annotation (unreviewed entries).

Sub-pathway: 7,8-diaminononanoate from 8-amino-7-oxononanoate (SAM route)
Step 1 of 1: adenosylmethionine--8-amino-7-oxononanoate transaminase (EC 2.6.1.62). Genes: bioA (PAI11_11500, H0E2Y0)
  (8S)-8-amino-7-oxononanoate + S-adenosyl-L-methionine = S-adenosyl-4-methylsulfanyl-2-oxobutanoate + (7R,8S)-7,8-diammoniononanoate [RHEA:16861]

Sub-pathway: biotin from 7,8-diaminononanoate
Step 1 of 2: dethiobiotin synthase (EC 6.3.3.3). Genes: bioD (PAI11_11520, H0E2Y2)
  (7R,8S)-7,8-diammoniononanoate + CO2 + ATP = (4R,5S)-dethiobiotin + ADP + phosphate + 3 H(+) [RHEA:15805]
Step 2 of 2: biotin synthase (EC 2.8.1.6). Genes: bioB (PAI11_11540, H0E2Y4)
  (4R,5S)-dethiobiotin + (sulfur carrier)-SH + 2 reduced [2Fe-2S]-[ferredoxin] + 2 S-adenosyl-L-methionine = (sulfur carrier)-H + biotin + 2 5'-deoxyadenosine + 2 L-methionine + 2 oxidized [2Fe-2S]-[ferredoxin] [RHEA:22060]
